Organism: Mycolicibacterium chitae. Proteins placed by automatic annotation (unreviewed entries).

Sub-pathway: L-ectoine from L-aspartate 4-semialdehyde
Step 1 of 3: diaminobutyrate--2-oxoglutarate transaminase (EC 2.6.1.76). Genes: ectB (NCTC10485_00982, A0A448I1A6)
  L-2,4-diaminobutanoate + 2-oxoglutarate = L-aspartate 4-semialdehyde + L-glutamate [RHEA:11160]
Step 2 of 3: diaminobutyrate acetyltransferase (EC 2.3.1.178). Genes: ectA (NCTC10485_00981, A0A3S5EI40)
  L-2,4-diaminobutanoate + acetyl-CoA = (2S)-4-acetamido-2-aminobutanoate + CoA + H(+) [RHEA:16901]
Step 3 of 3: ectoine synthase (EC 4.2.1.108). Genes: ectC (NCTC10485_00983, A0A3S4RE37)
  (2S)-4-acetamido-2-aminobutanoate = L-ectoine + H2O [RHEA:17281]

Pathway: ectoine biosynthesis (amine and polyamine biosynthesis) in Mycolicibacterium chitae.
